# RNA polymerase - Thermococcus camini
KEGG pathway tcq03020
Organism: Thermococcus camini (Prokaryotes > Archaea > Methanobacteriota > Thermococcus)
Projected from a reference pathway through KEGG orthologs, so not all of it need apply to this organism.
Class: Genetic Information Processing > Transcription

## Genes
  rpoB (TIRI35C_0620): DNA-directed RNA polymerase subunit B [K13798; EC 2.7.7.6]
  rpoA (TIRI35C_0619): DNA-directed RNA polymerase subunit A' [K03041; EC 2.7.7.6]
  rpoA (TIRI35C_0618): DNA-directed RNA polymerase subunit A'' [K03042; EC 2.7.7.6]
  rpoD (TIRI35C_0468): DNA-directed RNA polymerase subunit D [K03047; EC 2.7.7.6]
  rpoL (TIRI35C_0743): DNA-directed RNA polymerase subunit L [K03056; EC 2.7.7.6]
  rpoE (TIRI35C_0266): DNA-directed RNA polymerase subunit E' [K03049; EC 2.7.7.6]
  TIRI35C_0774: DNA-directed RNA polymerase subunit F [K03051; EC 2.7.7.6]
  rpoH (TIRI35C_0621): DNA-directed RNA polymerase subunit H [K03053; EC 2.7.7.6]
  rpoK (TIRI35C_0473): DNA-directed RNA polymerase subunit K [K03055; EC 2.7.7.6]
  rpoN (TIRI35C_0472): DNA-directed RNA polymerase subunit N [K03058; EC 2.7.7.6]
  rpoP (TIRI35C_0826): DNA-directed RNA polymerase subunit P [K03059; EC 2.7.7.6]
